# DNA damage response > nucleotide excision repair (NER) > global genome nucleotide excision repair (GG-NER) > multifunctional centrin (CEN1/2)

Organism: Brassica napus
Source: MapMan bin assignment (PLAZA 5.0)

Genes assigned to this bin (4):
- A01p01870
- A01p24180
- C01p02010
- C01p29890

Identifier: 14.6.1.1
Parent bin: DNA damage response > nucleotide excision repair (NER) > global genome nucleotide excision repair (GG-NER)
